EMBL GEMs Rheinheimera nanhaiensis E407 8: Cysteine Metabolism
Organism: Rheinheimera nanhaiensis E407 8
13 reactions and 29 genes.
The model file names no subsystems; reactions are grouped by the subsystem or pathway that their identifiers have in BiGG, VMH, KEGG or MetaCyc, so a group may be only a fragment of its pathway.

1. Alanyl aminopeptidase (cys-gly), EC 3.4.13.18
   Cys-Gly + H2O => L-Cysteine + Glycine  (cytosol)
   Genes: WP_008217909.1 or WP_008218788.1 or WP_008219408.1 or WP_008221231.1 or WP_008221659.1 or WP_040551959.1

2. Cysteine Desulfhydrase, EC 4.4.1.8
   L-Cysteine + H2O => Hydrogen sulfide + Ammonium + Pyruvate  (cytosol)
   Genes: WP_008219913.1 or WP_008220294.1 or WP_008223986.1

3. Cysteine synthase, EC 2.5.1.65
   O-Acetyl-L-serine + Hydrogen sulfide => Acetate + L-Cysteine + H+  (cytosol)
   Genes: WP_008220845.1 or WP_008223762.1

4. Cysteine desulfurase
   L-Cysteine => L-Alanine + Sulfur  (cytosol)
   Genes: WP_008218788.1

5. Sulfate adenyltransferase, EC 2.7.7.4
   ATP + GTP + H2O + Sulfate => Adenosine 5'-phosphosulfate + GDP + Phosphate + Diphosphate  (cytosol)
   Genes: WP_040552638.1 or (WP_008222824.1 and WP_008222825.1)

6. Adenylyl-sulfate kinase, EC 2.7.1.25
   Adenosine 5'-phosphosulfate + ATP => ADP + H+ + 3'-Phosphoadenylyl sulfate  (cytosol)
   Genes: WP_008222827.1 or WP_008223465.1 or WP_081502273.1

7. Phosphoadenylyl-sulfate reductase (thioredoxin), EC 1.8.4.8
   3'-Phosphoadenylyl sulfate + Reduced thioredoxin => 2 H+ + Adenosine 3',5'-bisphosphate + Sulfite + Oxidized thioredoxin  (cytosol)
   Genes: WP_008222376.1 or WP_008222599.1 or WP_008222815.1 or (WP_008222376.1 and WP_008222815.1) or (WP_008222599.1 and WP_008222815.1)

8. 3',5'-bisphosphate nucleotidase, EC 3.1.3.7
   H2O + Adenosine 3',5'-bisphosphate => AMP + Phosphate  (cytosol)
   Genes: WP_008222829.1 or WP_008223205.1

9. Sulfite reductase  NADPH2, EC 1.8.1.2
   5 H+ + 3 Nicotinamide adenine dinucleotide phosphate - reduced + Sulfite => 3 H2O + Hydrogen sulfide + 3 Nicotinamide adenine dinucleotide phosphate  (cytosol)
   Genes: WP_008222379.1 or (WP_008222811.1 and WP_008222813.1)

10. Phosphoadenylyl-sulfate reductase (glutaredoxin), EC 1.8.4.8
   Glutaredoxin (reduced) + 3'-Phosphoadenylyl sulfate => Glutaredoxin (oxidized) + 2 H+ + Adenosine 3',5'-bisphosphate + Sulfite  (cytosol)
   Genes: WP_008221854.1 or WP_008222815.1 or WP_040551404.1 or (WP_008221854.1 and WP_008222815.1) or (WP_008222815.1 and WP_040551404.1)

11. Serine O-acetyltransferase, EC 2.3.1.30
   Acetyl-CoA + L-Serine <=> O-Acetyl-L-serine + Coenzyme A  (cytosol)
   Genes: WP_008218786.1

12. O-acetyl-L-serine sulfhydrylase, EC 2.5.1.47
   O-Acetyl-L-serine + Thiosulfate => Acetate + S-Sulfo-L-cysteine  (cytosol)
   Genes: WP_008220064.1 or WP_008220845.1

13. S-sulfo-L-cysteine sulfite lyase
   2 Reduced glutathione + S-Sulfo-L-cysteine => L-Cysteine + Oxidized glutathione + H+ + Sulfite  (cytosol)

Genes: WP_008222827.1, WP_008223465.1, WP_081502273.1, WP_008217909.1, WP_008218788.1, WP_008219408.1, WP_008221231.1, WP_008221659.1, WP_040551959.1, WP_008222829.1, WP_008223205.1, WP_008219913.1, WP_008220294.1, WP_008223986.1, WP_008220845.1, WP_008223762.1, WP_008222376.1, WP_008222599.1, WP_008222815.1, WP_008221854.1, WP_040551404.1, WP_040552638.1, WP_008222824.1, WP_008222825.1, WP_008218786.1, WP_008220064.1, WP_008222379.1, WP_008222811.1, WP_008222813.1